Organism: Mus musculus
Source: Rat Genome Database disease ontology annotations
Evidence codes: ISO sequence orthology

Genes annotated directly (1):
- Atm (ataxia telangiectasia mutated): severity, ISO PMID:21127011

Further genes annotated to more specific terms (250):
Tet2, Fgfr2, Cdkn1a, Mark2, Il17rd, H2-Eb1, Pygb, Trpa1, Cmtr2, Gins2, Traf6, Notch1, Nfib, Snrpd1, Fas, Maml3, Son, Anxa2, Xrn2, Xdh, Slc24a3, Fgfr3, Gdnf, Fat1, Ada,
Arid4b, Mmp9, Tert, Myb, Kansl1, Kat6a, Nos3, Pax3, Gas2, Hras, Kmt2c, Fgfr1, Foxo3, Anxa1, Ccnd2, Gstp1, Neto2, Ptger2, Ddr2, H2-Aa, Hnf1a, Sox2, Dab2ip, Smc1a, Snrpg,
Sod2, Cttn, Ndrg1, Abcb1a, Insrr, Fanca, Vegfa, Rela, Vcan, Rad52, Bap1, Igfbp2, Kdm6b, Rbfox2, Sox11, Rac1, Cdc73, Csf1r, Serpina3n, Ccnd1, Mlh1, Gstm5, Fubp1, Kmt2d, Foxp2,
Mycbp, Cd274, Brca1, Egfr, Gstm1, Jak2, Ednra, Xpc, Nsd1, Trp53, Mir132, Mir34c, Mir222, Slc7a5, Cd163, Bcor, Pdzk1, Cat, Tnfrsf19, H2-Ab1, Fgf16, Mga, Dtl, Foxl2, Bcorl1,
Ptgs2, Isyna1, Magi1, Fosl2, Spp1, Erbin, Atrx, Socs1, Pten, Cxcl15, Rassf2, Gpx1, Srcap, Mir31, Ntrk3, Sox4, Bcl2, Chrna5, Clptm1l, Ercc6, Cyp2a5, En1, Ppia, Jag1, Bcl11a,
Ubr5, Ercc1, Arid5b, Src, Grin2a, Pcsk1n, Stat3, Smarce1, Calr, Krt15, Espl1, St3gal4, Morf4l1, Nos2, Dmbt1, Wnt5b, Itgb4, Erbb2, Snrpf, Cflar, Spen, Pik3ca, Cxcl12, Jmjd1c, Stat5b,
Prkdc, Idh1, Msh2, Aspm, Braf, Igfbp3, Ercc5, Erbb3, Wif1, Snrpe, Igf1, Mir21a, Cntn6, Adh7, Mir10a, Homer3, Kdm6a, Flt1, Erbb4, Dtx4, Kdr, Gucy1a1, Fbxw7, Mier2, Ep300,
Ctps1, Serpinf1, Map2k7, Mir154, Cxcr4, Setd2, Mlc1, Ackr3, Xrcc1, Ercc2, Smarca4, Aqp1, Plcg1, Map2k4, Mycn, Map2k2, Efhd1, Smarca2, Tsc2, Clu, Brd1, Muc5b, Nat2, Kdm3a, Jak3,
Gpx3, Prdm1, Nod2, Gas6, H2ac8, Cav1, Btk, Uchl1, Tnfaip3, Cdh1, Mst1r, Dapk1, Mtus1, Efnb2, Bdnf, Atr, Chd4, Fancm, H1f4, Mir423, Mapk14, Ern1, Cr2, Magi2, Mir136,
Cyp2e1, Tap1, Arid2, Marcks, Mir155, Uhrf1, Ezh2, Krt5, Wrap53, Fgfr4, Mir196a-2, Crebbp, Gstm3, Mybl1, Nat1, Irx4, Tlk1, Smarcb1, Nf2, Mecom, Slc3a2, Artn, Top2a, Mmp2, Arid1a

Disease: Otorhinolaryngologic Neoplasms
A general concept for tumors or cancer of any part of the EAR; the NOSE; the THROAT; and the PHARYNX. It is used when there is no specific heading.
Identifier: DOID:9006815
Synonyms: Ootorhinolaryngeal Neoplasm; Otorhinolaryngeal Cancer; Otorhinolaryngological Neoplasm; Otorhinolaryngologic Neoplasm
Parent terms: is a Head and Neck Neoplasms; is a Otorhinolaryngologic Diseases
Child terms with annotated genes: acoustic neuroma (13); Pharyngeal Neoplasms (190); Laryngeal Neoplasms (53); Nose Neoplasms (20)
